# Lipid metabolism > glycerolipid biosynthesis > phosphatidate > plastidial phosphatidate biosynthesis

Organism: Salvia bowleyana
Source: MapMan bin assignment (PLAZA 5.0)

Lipid metabolism > glycerolipid biosynthesis > phosphatidate > plastidial phosphatidate biosynthesis > dihydroxyacetone phosphate reductase (SFD1) (1):
SalBow3G4174

Lipid metabolism > glycerolipid biosynthesis > phosphatidate > plastidial phosphatidate biosynthesis > lysophosphatidate acyltransferase (ATS2) (1):
- SalBow1G5186

Identifier: 5.2.1.1
Parent bin: Lipid metabolism > glycerolipid biosynthesis > phosphatidate
Child terms with annotated genes: Lipid metabolism > glycerolipid biosynthesis > phosphatidate > plastidial phosphatidate biosynthesis > dihydroxyacetone phosphate reductase (SFD1) (1); Lipid metabolism > glycerolipid biosynthesis > phosphatidate > plastidial phosphatidate biosynthesis > lysophosphatidate acyltransferase (ATS2) (1)
